Organism: Prunus mume
Source: PlantRegMap
Method: promoter motif matches that lie in conserved elements or pass the FunTFBS conservation filter

Targets with a functional binding site (FunTFBS) (9):
LOC103318710, LOC103319508, LOC103330414, LOC103332179, LOC103336657, LOC103338517, LOC103338556, LOC103343435, LOC103343585

Targets with a motif in a conserved element (57):
LOC103319035, LOC103321345, psbH, LOC103324379, LOC103328175, LOC107880825, LOC103341166, LOC103335536, LOC103337018, LOC103326177, LOC103324843, LOC103332953, LOC103328648, LOC103321068, psbT, LOC103334072, LOC103335141, LOC107880507, LOC103327577, LOC103327895, LOC103323905, LOC103325477, LOC103322158, LOC103329535, LOC103320406,
LOC103332604, psbC, LOC103318768, LOC103321900, LOC103321065, LOC103339601, LOC103333261, LOC103330522, LOC103337151, LOC107881906, LOC103331200, LOC103334421, LOC103323092, LOC103330415, LOC103343895, LOC103337602, LOC103322924, LOC103324788, LOC103341279, rps2, LOC103335410, LOC103332777, LOC103340974, LOC103340036, LOC103330824,
LOC103323805, LOC103340283, LOC103321284, LOC103336654, LOC103338767, LOC103342067, LOC103338094

Regulon: LOC103332813 targets
Product: Homeodomain-like superfamily protein
